Organism: Mesobacillus foraminis. Proteins placed by automatic annotation (unreviewed entries).

Member: coproporphyrinogen III oxidase (coproporphyrin-forming) (EC 1.3.3.15). Genes: EV146_102172 (A0A4R2BKN6)
  coproporphyrinogen III + 3 O2 = coproporphyrin III + 3 H2O2 [RHEA:43436]
Member: coproporphyrin ferrochelatase (EC 4.99.1.9). Genes: cpfC (EV146_101290, A0A4V2REA5)
  Fe-coproporphyrin III + 2 H(+) = coproporphyrin III + Fe(2+) [RHEA:49572]

Pathway: protoheme biosynthesis (porphyrin-containing compound metabolism) in Mesobacillus foraminis.
